Cobalamin transport and metabolism - Lucilia sericata (common green bottle fly)
KEGG pathway lsq04980
Organism: Lucilia sericata (common green bottle fly) (Eukaryotes > Animals > Insects > Diptera)
Projected from a reference pathway through KEGG orthologs, so not all of it need apply to this organism.
Class: Organismal Systems > Digestive system

Interactions and regulation (reference wiring, genes placed by orthology)
* Key: -> activation, -| inhibition, => induced expression, =| repressed expression, --- binding, -+- dissociation, ..> indirect effect, -/- lost interaction, ... state change.
* Cob(II)alamin --- 119608148 [MMADHC]
* Cob(II)alamin -> 119608148 [MMADHC] (binding/association)
* 119608148 [MMADHC] ... Cob(II)alamin
* [Methionine synthase]-cob(II)alamin -> 119605785 [MTRR] (binding/association)

Genes
* 119608148: uncharacterized protein LOC119608148 isoform X1 [K26006]
* 119605785: LOW QUALITY PROTEIN: methionine synthase reductase [K00597; EC 1.16.1.8]
* 119609292: host cell factor-like [K14966]
* 119611407: host cell factor-like [K14966]
* 119601994: peroxiredoxin 1 [K13279; EC 1.11.1.24]
